Organism: Davidia involucrata
Source: MapMan bin assignment (PLAZA 5.0)

Membrane factor (3):
Dinv41190, Dinv25450, Dinv12331

ECHIDNA-YIP complex (9):
Dinv12111, Dinv23253, Dinv23946, Dinv24480, Dinv30916, Dinv40279, Dinv41253, Dinv42729, Dinv43372

MapMan bin: Vesicle trafficking > exocytic trafficking > secretory vesicle trafficking
Identifier: 22.5.3
Parent bin: Vesicle trafficking > exocytic trafficking
Child terms with annotated genes: Vesicle trafficking > exocytic trafficking > secretory vesicle trafficking > membrane trafficking factor (GFS9) (3); Vesicle trafficking > exocytic trafficking > secretory vesicle trafficking > ECHIDNA-YIP trafficking complex (9)
